# Cobalamin transport and metabolism - Ferruginibacter albus
KEGG pathway fei04980
Organism: Ferruginibacter albus (Prokaryotes > Bacteria > Bacteroidota > Ferruginibacter)
Derived from the reference map by orthology, which does not show that the pathway is active here.
Class: Organismal Systems > Digestive system

[Interactions and regulation (reference wiring, genes placed by orthology)]
- K9M53_09085 [MMAB] activates Cob(II)alamin by binding.
- Cobamide coenzyme binds meaB.

[Genes]
- K9M53_09085: cob(I)yrinic acid a,c-diamide adenosyltransferase [K00798; EC 2.5.1.17]
- meaB (K9M53_00080): methylmalonyl Co-A mutase-associated GTPase MeaB [K07588; EC 3.6.5.-]
- metH (K9M53_00910): methionine synthase [K00548; EC 2.1.1.13]
- K9M53_00915: homocysteine S-methyltransferase family protein [K00548; EC 2.1.1.13]
